Tyrosine metabolism in Altererythrobacter troitsensis JCM 17037
Subsystem of EMBL GEMs Altererythrobacter troitsensis JCM 17037, a genome-scale metabolic model of Altererythrobacter troitsensis JCM 17037. It holds 4 reactions and 2 genes.
The model file names no subsystems; reactions are grouped by the subsystem or pathway that their identifiers have in BiGG, VMH, KEGG or MetaCyc, so a group may be only a fragment of its pathway.

1. 4 Hydroxyphenylpyruvateoxygen oxidoreductase, EC 1.13.11.27
   3-(4-Hydroxyphenyl)pyruvate + O2 -> CO2 + Homogentisate  (cytosol)
   Genes: WP_057884546.1

2. Homogentisateoxygen 1 2 oxidoreductase  decyclizing, EC 1.13.11.5
   O2 + Homogentisate -> H+ + 4 Maleylacetoacetate  (cytosol)

3. Maleylacetoacetate isomerase, EC 5.2.1.2
   4 Maleylacetoacetate -> 4 Fumarylacetoacetate  (cytosol)
   Genes: WP_057883775.1

4. Fumarylacetoacetase, EC 3.7.1.2
   H2O + 4 Fumarylacetoacetate -> Acetoacetate + Fumarate + H+  (cytosol)

Genes: WP_057884546.1, WP_057883775.1